Pathway: Nitrotoluene degradation - Tolumonas auensis
KEGG pathway tau00633
Organism: Tolumonas auensis (Prokaryotes > Bacteria > other Gammaproteobacteria > Tolumonas)
Projected from a reference pathway through KEGG orthologs, so not all of it need apply to this organism.
Class: Metabolism > Xenobiotics biodegradation and metabolism

## Reactions
* Trinitrotoluene => 4-Hydroxylamino-2,6-dinitrotoluene. Trinitrotoluene + 2 NADPH + 2 H+ <=> 4-Hydroxylamino-2,6-dinitrotoluene + 2 NADP+ + H2O (R08014, EC 1.-.-.-). Catalysed by N-ethylmaleimide reductase: Tola_1769.
* Trinitrotoluene => 4-Hydroxylamino-2,6-dinitrotoluene. Trinitrotoluene + 2 NADH + 2 H+ <=> 4-Hydroxylamino-2,6-dinitrotoluene + 2 NAD+ + H2O (R08017, EC 1.-.-.-). Catalysed by N-ethylmaleimide reductase: Tola_1769.
* Trinitrotoluene => 2-Hydroxylamino-4,6-dinitrotoluene. Trinitrotoluene + 2 NADH + 2 H+ <=> 2-Hydroxylamino-4,6-dinitrotoluene + 2 NAD+ + H2O (R08042, EC 1.-.-.-). Catalysed by N-ethylmaleimide reductase: Tola_1769.
